# RNA processing > RNA 3'-end processing > mRNA polyadenylation > Cleavage and Polyadenylation Specificity Factor (CPSF) complex > component CPSF30/Yth1

Organism: Zoysia japonica ssp. nagirizaki
Source: MapMan bin assignment (PLAZA 5.0)

Genes assigned to this bin (1):
- Zjn_sc00008.1.g02540.1.am.mkhc

Identifier: 16.3.1.2.5
Parent bin: RNA processing > RNA 3'-end processing > mRNA polyadenylation > Cleavage and Polyadenylation Specificity Factor (CPSF) complex
